# Lysine degradation - Nitrosospira lacus
KEGG pathway nlc00310
Organism: Nitrosospira lacus (Prokaryotes > Bacteria > Betaproteobacteria > Nitrosospira)
Derived from the reference map by orthology, which does not show that the pathway is active here.
Class: Metabolism > Amino acid metabolism

Reactions:
5-Oxopentanoate <=> Glutarate. 5-Oxopentanoate + NAD+ + H2O <=> Glutarate + NADH + H+ (R02401, EC 1.2.1.20). Catalysed by succinate-semialdehyde dehydrogenase / glutarate-semialdehyde dehydrogenase: EBAPG3_000615.
[Dihydrolipoyllysine-residue succinyltransferase] S-glutaryldihydrolipoyllysine => Glutaryl-CoA. Glutaryl-CoA + Enzyme N6-(dihydrolipoyl)lysine <=> CoA + [Dihydrolipoyllysine-residue succinyltransferase] S-glutaryldihydrolipoyllysine (R02571, EC 2.3.1.61). Catalysed by 2-oxoglutarate dehydrogenase E2 component (dihydrolipoamide succinyltransferase): EBAPG3_006345.
Enzyme N6-(dihydrolipoyl)lysine => Enzyme N6-(lipoyl)lysine. Enzyme N6-(dihydrolipoyl)lysine + NAD+ <=> Enzyme N6-(lipoyl)lysine + NADH + H+ (R07618, EC 1.8.1.4). Catalysed by dihydrolipoyl dehydrogenase: EBAPG3_013380, lpdA (EBAPG3_004765), lpdA (EBAPG3_006340).
(S)-5-Amino-3-oxohexanoic acid => Acetoacetate + L-3-Aminobutyryl-CoA. (S)-5-Amino-3-oxohexanoic acid + Acetyl-CoA <=> L-3-Aminobutyryl-CoA + Acetoacetate (R10564, EC 2.3.1.247). Catalysed by 3-keto-5-aminohexanoate cleavage enzyme: EBAPG3_001935.
D-Lysine <=> 6-Amino-2-oxohexanoate. D-Lysine + 2-Oxo acid <=> 6-Amino-2-oxohexanoate + D-Amino acid (R02851, EC 2.6.1.21). Catalysed by D-alanine transaminase: EBAPG3_013210.
4-Trimethylammoniobutanal => 4-Trimethylammoniobutanoate. 4-Trimethylammoniobutanal + NAD+ + H2O <=> 4-Trimethylammoniobutanoate + NADH + H+ (R03283, EC 1.2.1.3). Catalysed by aldehyde dehydrogenase (NAD+): EBAPG3_008575.
